Pyridoxal 5'-phosphate biosynthesis in Glaciibacter psychrotolerans

Class: Cofactor biosynthesis. Proteins placed by automatic annotation (unreviewed entries).

Member: pyridoxal 5'-phosphate synthase (glutamine hydrolyzing) (EC 4.3.3.6). Genes: pdxS (HNR05_000827, A0A7Z0ECS7)
  aldehydo-D-ribose 5-phosphate + D-glyceraldehyde 3-phosphate + L-glutamine = pyridoxal 5'-phosphate + L-glutamate + phosphate + 3 H2O + H(+) [RHEA:31507]
Member: pyridoxal 5'-phosphate synthase (glutamine hydrolyzing) (EC 4.3.3.6); glutaminase (EC 3.5.1.2). Genes: pdxT (HNR05_000828, A0A7Z0EDS4)
  aldehydo-D-ribose 5-phosphate + D-glyceraldehyde 3-phosphate + L-glutamine = pyridoxal 5'-phosphate + L-glutamate + phosphate + 3 H2O + H(+) [RHEA:31507]
  L-glutamine + H2O = L-glutamate + NH4(+) [RHEA:15889]
